Organism: Carpinus fangiana
Source: MapMan bin assignment (PLAZA 5.0)

Genes assigned to this bin (2):
- Cfa014401
- Cfa020336

MapMan bin: Cellular respiration > tricarboxylic acid cycle > aconitase
Identifier: 2.3.2
Parent bin: Cellular respiration > tricarboxylic acid cycle
